16bestgem Pythium ultimum: pyruvate fermentation to acetate II
Organism: Globisporangium ultimum
3 reactions and 6 genes.

1. ATP:acetate phosphotransferase
   ATP + acetate ⇌ ADP + acetyl phosphate  (cytosol)
   Genes: PYU1_T003737

2. Acetyl-CoA:orthophosphate acetyltransferase
   phosphate + acetyl-CoA ⇌ acetyl phosphate + CoA  (cytosol)
   Genes: (PYU1_T001713) or (PYU1_T000467)

3. pyruvate:NAD+ 2-oxidoreductase (CoA-acetylating)
   NAD+ + CoA + pyruvate → CO2 + NADH + acetyl-CoA  (cytosol)
   Genes: (PYU1_T001529) or (PYU1_T014140) or (PYU1_T014202)